Phylloquinone biosynthesis

Organism: Beta vulgaris
Source: Plant Reactome R-BVU-1119498; GO: phylloquinone biosynthetic process (GO:0042372)

Inferred computationally, by protein orthology, from the curated rice pathway; names of forms and residue numbers follow that pathway's proteins.

Part of: Cofactor biosyntheses

Steps (the source gives no order):

Reaction 1: isochorismate synthase, plastid
Equation: CRSM => isochorismate
Location: plastid stroma
Enzyme or catalyst: Homologues of isochorismate synthase 1 (LOC_OS09G19734.1), isochorismate synthase activity (EC 5.4.4.2)
Where:
  CRSM = chorismic acid
  isochorismate = isochorismic acid
  Homologues of isochorismate synthase 1 (LOC_OS09G19734.1) = any of LOC104887402, LOC104897972

Reaction 2: 4-(2'-carboxyphenyl)-4-oxobutyryl-CoA->coenzyme A+1,4-dihydroxy-2-naphthoate
Equation: 4-(2'-carboxyphenyl)-4-oxobutyryl-CoA [cytoplasm] => CoA-SH [plastid stroma] + 1,4-dihydroxy-2-naphthoate [plastid stroma]
Enzyme or catalyst: LOC104897616 [plastid stroma]
Where:
  CoA-SH = coenzyme A(4-)
  1,4-dihydroxy-2-naphthoate = 1,4-dihydroxy-2-naphthoic acid

Members (3): LOC104887402, LOC104897616, LOC104897972